L-lysine degradation via saccharopine pathway in Candidatus Pantoea carbekii

Class: Amino-acid degradation. Proteins placed by automatic annotation (unreviewed entries).

Sub-pathway: glutaryl-CoA from L-lysine
Step 6 of 6: dihydrolipoyllysine-residue succinyltransferase (EC 2.3.1.61). Genes: HHS_07510 (U3U3H8)
  N(6)-[(R)-dihydrolipoyl]-L-lysyl-[protein] + succinyl-CoA = N(6)-[(R)-S(8)-succinyldihydrolipoyl]-L-lysyl-[protein] + CoA [RHEA:15213]
